A KEGG organism pathway
Organism: Vibrio sinaloensis (Prokaryotes > Bacteria > other Gammaproteobacteria > Vibrio)
Genes are placed on KEGG's reference pathway by orthology. The organism may not use every step.
Only part of this genome's gene assignments is listed here.

Reactions
  3-Hydroxy-3-(4-methylpent-3-en-1-yl)glutaryl-CoA => 7-Methyl-3-oxo-6-octenoyl-CoA. 3-Hydroxy-3-(4-methylpent-3-en-1-yl)glutaryl-CoA <=> 7-Methyl-3-oxo-6-octenoyl-CoA + Acetate (R08090, EC 4.1.3.4). Catalysed by hydroxymethylglutaryl-CoA lyase: MTO69_14655.
  7-Methyl-3-oxo-6-octenoyl-CoA => 5-Methylhex-4-enoyl-CoA. 7-Methyl-3-oxo-6-octenoyl-CoA + CoA <=> 5-Methylhex-4-enoyl-CoA + Acetyl-CoA (R08091, EC 2.3.1.16). Catalysed by acetyl-CoA acyltransferase: fadI (MTO69_09095), fadA (MTO69_13500).
  (2E)-5-Methylhexa-2,4-dienoyl-CoA => 3-Hydroxy-5-methylhex-4-enoyl-CoA. (2E)-5-Methylhexa-2,4-dienoyl-CoA + H2O <=> 3-Hydroxy-5-methylhex-4-enoyl-CoA (R08093, EC 4.2.1.17). Catalysed by 3-hydroxyacyl-CoA dehydrogenase / enoyl-CoA hydratase / 3-hydroxybutyryl-CoA epimerase: fadJ (MTO69_09090); 3-hydroxyacyl-CoA dehydrogenase / enoyl-CoA hydratase / 3-hydroxybutyryl-CoA epimerase / enoyl-CoA isomerase: fadB (MTO69_13495).
  3-Hydroxy-5-methylhex-4-enoyl-CoA => 5-Methyl-3-oxo-4-hexenoyl-CoA. 3-Hydroxy-5-methylhex-4-enoyl-CoA + NAD+ <=> 5-Methyl-3-oxo-4-hexenoyl-CoA + NADH + H+ (R08094, EC 1.1.1.35). Catalysed by 3-hydroxyacyl-CoA dehydrogenase / enoyl-CoA hydratase / 3-hydroxybutyryl-CoA epimerase: fadJ; 3-hydroxyacyl-CoA dehydrogenase / enoyl-CoA hydratase / 3-hydroxybutyryl-CoA epimerase / enoyl-CoA isomerase: fadB.
  5-Methyl-3-oxo-4-hexenoyl-CoA => 3-Methylcrotonyl-CoA. 5-Methyl-3-oxo-4-hexenoyl-CoA + CoA <=> 3-Methylcrotonyl-CoA + Acetyl-CoA (R08095, EC 2.3.1.16). Catalysed by acetyl-CoA acyltransferase: fadI, fadA.
  cis-2-Methyl-5-isopropylhexa-2,5-dienoyl-CoA => 3-Hydroxy-2,6-dimethyl-5-methylene-heptanoyl-CoA. cis-2-Methyl-5-isopropylhexa-2,5-dienoyl-CoA + H2O <=> 3-Hydroxy-2,6-dimethyl-5-methylene-heptanoyl-CoA (R06411, EC 4.2.1.17). Catalysed by 3-hydroxyacyl-CoA dehydrogenase / enoyl-CoA hydratase / 3-hydroxybutyryl-CoA epimerase: fadJ; 3-hydroxyacyl-CoA dehydrogenase / enoyl-CoA hydratase / 3-hydroxybutyryl-CoA epimerase / enoyl-CoA isomerase: fadB.
  trans-2-Methyl-5-isopropylhexa-2,5-dienoyl-CoA => 3-Hydroxy-2,6-dimethyl-5-methylene-heptanoyl-CoA. trans-2-Methyl-5-isopropylhexa-2,5-dienoyl-CoA + H2O <=> 3-Hydroxy-2,6-dimethyl-5-methylene-heptanoyl-CoA (R06412, EC 4.2.1.17). Catalysed by 3-hydroxyacyl-CoA dehydrogenase / enoyl-CoA hydratase / 3-hydroxybutyryl-CoA epimerase: fadJ; 3-hydroxyacyl-CoA dehydrogenase / enoyl-CoA hydratase / 3-hydroxybutyryl-CoA epimerase / enoyl-CoA isomerase: fadB.

This pathway is Pinene, camphor and geraniol degradation - Vibrio sinaloensis.
KEGG pathway vsi00907
Class: Metabolism > Metabolism of terpenoids and polyketides
